One subsystem of Minicystis-rosea (paromita98/RECONSTRUCTION-OF-GENOME-SCALE-METABOLIC-MODEL), a genome-scale metabolic model of Minicystis rosea: 11 reactions and 5 genes.

1. 4-Coumarate:CoA ligase (AMP-forming), EC 6.2.1.12
   ATP + CoA + 4-Coumarate -> H+ + AMP + PPi + 4-Coumaroyl-CoA  (cytosol)
   Genes: NZ_CP016211_1_5548395_5550164
   KEGG R01616; MetaNetX MNXR94998

2. Malonyl-CoA:4-Coumaroyl-CoA malonyltransferase(cyclizing), EC 2.3.1.74, 2.3.1.120
   3 H+ + 3 Malonyl-CoA + 4-Coumaroyl-CoA -> 3 CO2 + 4 CoA + Isosalipurpol  (cytosol)
   KEGG R01613; MetaNetX MNXR107087

3. malonyl-CoA:4-coumaroyl-CoA malonyltransferase (cyclizing, reducing), EC 2.3.1.74, 2.3.1.120
   4 H+ + NADPH + 3 Malonyl-CoA + 4-Coumaroyl-CoA -> 3 CO2 + H2O + NADP + 4 CoA + Isoliquiritigenin  (cytosol)
   KEGG R06568; MetaNetX MNXR110355

4. Caffeate:CoA ligase (AMP-forming), EC 6.2.1.12
   ATP + CoA + Caffeate -> H+ + AMP + PPi + Caffeoyl-CoA  (cytosol)
   Genes: NZ_CP016211_1_5548395_5550164
   KEGG R01943; MetaNetX MNXR96446

5. malonyl-CoA:caffeoyl-CoA malonyltransferase (cyclizing), EC 2.3.1.74, 2.3.1.120
   3 H+ + 3 Malonyl-CoA + Caffeoyl-CoA -> 3 CO2 + 4 CoA + Eriodictyol chalcone  (cytosol)
   KEGG R07988; MetaNetX MNXR111571

6. Ferulate:CoA ligase (AMP-forming), EC 6.2.1.12
   ATP + CoA + Ferulate -> H+ + AMP + PPi + Feruloyl-CoA  (cytosol)
   Genes: NZ_CP016211_1_13304001_13305551 or NZ_CP016211_1_4373717_4372296 or NZ_CP016211_1_5282136_5280625 or NZ_CP016211_1_5548395_5550164 or NZ_CP016211_1_8035431_8036960
   KEGG R02194; MetaNetX MNXR99582

7. malonyl-CoA:feruloyl-CoA malonyltransferase (cyclizing), EC 2.3.1.74, 2.3.1.120
   3 H+ + 3 Malonyl-CoA + Feruloyl-CoA -> 3 CO2 + 4 CoA + Homoeriodictyol chalcone  (cytosol)
   KEGG R07989; MetaNetX MNXR111572

8. Sinapate:CoA ligase (AMP-forming), EC 6.2.1.12
   ATP + CoA + Sinapate -> H+ + AMP + PPi + Sinapoyl-CoA  (cytosol)
   Genes: NZ_CP016211_1_5548395_5550164
   KEGG R02221; MetaNetX MNXR107386

9. trans-Cinnamate:CoA ligase (AMP-forming), EC 6.2.1.12
   ATP + CoA + (E)-Cinnamate -> H+ + AMP + PPi + Cinnamoyl-CoA  (cytosol)
   Genes: NZ_CP016211_1_5548395_5550164
   KEGG R02255; MetaNetX MNXR107411

10. malonyl-CoA:cinnamoyl-CoA malonyltransferase (cyclizing), EC 2.3.1.74, 2.3.1.120
   3 H+ + 3 Malonyl-CoA + Cinnamoyl-CoA -> 3 CO2 + 4 CoA + Pinocembrin chalcone  (cytosol)
   KEGG R07987; MetaNetX MNXR111570

11. 4-coumarate:CoA ligase (AMP-forming), EC 6.2.1.12
   ATP + CoA + 5-Hydroxyferulate -> AMP + PPi + 5-Hydroxyferuloyl-CoA  (cytosol)
   Genes: NZ_CP016211_1_5548395_5550164
   KEGG R06583; MetaNetX MNXR110369

Subsystem: xanthohumol biosynthesis